Organism: Mediterraneibacter catenae. Proteins placed by automatic annotation (unreviewed entries).

Member: phosphate propanoyltransferase (EC 2.3.1.222). Genes: FNY66_05425 (A0A5M9HYK3), FNY66_05970 (A0A5M9I3J9)
  propanoyl-CoA + phosphate = propanoyl phosphate + CoA [RHEA:28046]

Pathway: 1,2-propanediol degradation (polyol metabolism) in Mediterraneibacter catenae.
